Organism: Glycine max
Source: MapMan bin assignment (MapMan store resource 533)

Genes assigned to this bin (2):
- LOC100802639 (serine/threonine-protein phosphatase PP-X isozyme 2-like)
- LOC100808198 (serine/threonine-protein phosphatase PP-X isozyme 2)

MapMan bin: Protein modification > phosphorylation > protein serine/threonine phosphatase superfamily > PPP Fe-Zn-dependent phosphatase families > PP4-class phosphatase complex > catalytic component PPX
Identifier: 18.4.25.1.3.1
Parent bin: Protein modification > phosphorylation > protein serine/threonine phosphatase superfamily > PPP Fe-Zn-dependent phosphatase families > PP4-class phosphatase complex
